Organism: Sorghum bicolor
Source: MapMan bin assignment (PLAZA 5.0)

Genes assigned to this bin (3):
- LOC8059939 (50S ribosomal protein L7/L12)
- LOC8082909 (50S ribosomal protein L12, chloroplastic)
- LOC8071643 (50S ribosomal protein L7/L12)

MapMan bin: Protein biosynthesis > organelle machinery > mitochondrial ribosome > large ribosomal subunit proteome > component mtRPL7/L12
Identifier: 17.7.1.1.8
Parent bin: Protein biosynthesis > organelle machinery > mitochondrial ribosome > large ribosomal subunit proteome
